EMBL GEMs Sanguibacter keddieii DSM 10542: Transport
Organism: Sanguibacter keddieii DSM 10542
91 reactions and 98 genes.
The model file names no subsystems; reactions are grouped by the subsystem or pathway that their identifiers have in BiGG, VMH, KEGG or MetaCyc, so a group may be only a fragment of its pathway.

- H+ [extracellular space] + 2-Phosphoglycolate [extracellular space] <-> 2-Phosphoglycolate [cytosol] + H+ [cytosol]. 2 Phosphoglycolate transport inout via proton symport, no gene assigned.
- L Arabinitol [extracellular space] <-> L Arabinitol [cytosol]. L arabinitol transport via passive diffusion, no gene assigned.
- Phosphoenolpyruvate [cytosol] + N-Acetyl-D-glucosamine [extracellular space] -> N-Acetyl-D-glucosamine 6-phosphate [cytosol] + Pyruvate [cytosol]. N-Acetyl-D-glucosamine transport via PEP:Pyr PTS, encoded by (WP_012867442.1 and WP_012867828.1 and WP_012867829.1) or (WP_012867442.1 and WP_012867828.1 and WP_012867829.1 and WP_081447983.1).
- Acetyl-cystine-bimane [cytosol] <-> Acetyl-cystine-bimane [extracellular space]. ACYSBMNt, no gene assigned.
- Adenosine [extracellular space] + H+ [extracellular space] -> Adenosine [cytosol] + H+ [cytosol]. Adenosine transport in via proton symport, encoded by WP_012866520.1.
- ATP [cytosol] + H2O [cytosol] + L-Arabinose [extracellular space] -> ADP [cytosol] + L-Arabinose [cytosol] + H+ [cytosol] + Phosphate [cytosol]. L-arabinose transport via ABC system (EC 3.6.3.17), encoded by WP_012865428.1 or (WP_012866172.1 and WP_012866173.1 and WP_012867106.1).
- L-Aspartate [extracellular space] + H+ [extracellular space] <-> L-Aspartate [cytosol] + H+ [cytosol]. L aspartate reversible transport via proton symport, encoded by WP_081447940.1.
- Beta-Alanine [extracellular space] + H+ [extracellular space] -> Beta-Alanine [cytosol] + H+ [cytosol]. Beta Alanine transport in via proton symport, encoded by WP_012867223.1.
- Bimane [cytosol] <-> Bimane [extracellular space]. BMNt, no gene assigned.
- ATP [cytosol] + H2O [cytosol] + Butanesulfonate [extracellular space] -> ADP [cytosol] + H+ [cytosol] + Phosphate [cytosol] + Butanesulfonate [cytosol]. Butanesulfonate transport via ABC system, encoded by WP_012865250.1 and WP_012866724.1 and WP_012866930.1.
- ATP [cytosol] + Calcium [cytosol] + H2O [cytosol] -> ADP [cytosol] + H+ [cytosol] + Phosphate [cytosol] + Calcium [extracellular space]. Calcium efflux  via ABC system (EC 3.6.3, 3.6.3.8), encoded by WP_012867972.1.
- ATP [cytosol] + Cadmium [cytosol] + H2O [cytosol] -> ADP [cytosol] + H+ [cytosol] + Phosphate [cytosol] + Cadmium [extracellular space]. Cadmium transport out via ABC system (EC 3.6.3.46), encoded by WP_012865824.1 or WP_012866197.1.
- Cadmium [cytosol] + H+ [extracellular space] + Potassium [extracellular space] -> H+ [cytosol] + Potassium [cytosol] + Cadmium [extracellular space]. Cadminum transport out via antiport, encoded by WP_012868624.1.
- ATP [cytosol] + H2O [cytosol] + Choline [extracellular space] -> ADP [cytosol] + Choline [cytosol] + H+ [cytosol] + Phosphate [cytosol]. Choline transport via ABC system, encoded by WP_012868708.1 and WP_012868709.1 and WP_012868711.1 and WP_042438193.1.
- Citrate [extracellular space] + H+ [extracellular space] + Nickel [extracellular space] -> Citrate [cytosol] + H+ [cytosol] + Nickel [cytosol]. Citrate transport in via Ni complex, no gene assigned.
- Co2+ [cytosol] <-> Co2+ [extracellular space]. Cobalt (Co+2) transport via diffusion (extracellular to cytoplasm), encoded by WP_012867792.1.
- Cytosine [extracellular space] + H+ [extracellular space] -> Cytosine [cytosol] + H+ [cytosol]. Cytosine transport in via proton symport, encoded by WP_012866520.1.
- H+ [extracellular space] + Diacetyl [cytosol] -> H+ [cytosol] + Diacetyl [extracellular space]. Diacetyl transport out via proton antiport, no gene assigned.
- D-Alanine [extracellular space] + H+ [extracellular space] <-> D-Alanine [cytosol] + H+ [cytosol]. D-alanine transport via proton symport, encoded by WP_012866108.1 or WP_012867982.1.
- H+ [extracellular space] + Dextrin [extracellular space] -> H+ [cytosol] + Dextrin [cytosol]. Dextrin transport in via proton symport, no gene assigned.
- H+ [extracellular space] + D-Serine [extracellular space] <-> H+ [cytosol] + D-Serine [cytosol]. D-serine transport via proton symport, encoded by WP_012867982.1.
- ATP [cytosol] + H2O [cytosol] + Ethanesulfonate [extracellular space] -> ADP [cytosol] + H+ [cytosol] + Phosphate [cytosol] + Ethanesulfonate [cytosol]. Ethanesulfonate transport via ABC system, encoded by WP_012865250.1 and WP_012866724.1 and WP_012866930.1.
- ATP [cytosol] + H2O [cytosol] + Fe2+ [extracellular space] -> ADP [cytosol] + Fe2+ [cytosol] + H+ [cytosol] + Phosphate [cytosol]. Iron (II) transport via ABC system, encoded by WP_012867611.1 or (WP_012867072.1 and WP_012867537.1).
- ATP [cytosol] + H2O [cytosol] + Fe3+ [extracellular space] -> ADP [cytosol] + Fe3+ [cytosol] + H+ [cytosol] + Phosphate [cytosol]. Iron (III) transport via ABC system (EC 3.6.3.30), encoded by WP_012867072.1 and WP_012867537.1.
- Fe3+ [extracellular space] -> Fe3+ [cytosol]. Ferric iron uptake, plasma membrane, encoded by WP_012867525.1 and WP_012867526.1 and WP_012867527.1.
- H+ [extracellular space] + Folate [extracellular space] <-> H+ [cytosol] + Folate [cytosol]. Folate transport via proton simport, no gene assigned.
- Phosphoenolpyruvate [cytosol] + D-Fructose [extracellular space] -> D-Fructose 1-phosphate [cytosol] + Pyruvate [cytosol]. D-fructose transport via PEP:Pyr PTS, encoded by WP_012867830.1 or (WP_012867444.1 and WP_012867830.1) or (WP_012867828.1 and WP_012867829.1 and WP_012867830.1).
- D-Fructose [periplasm] + H+ [periplasm] -> D-Fructose [cytosol] + H+ [cytosol]. D-fructose transport in via proton symport (periplasm), encoded by WP_012868324.1.
- Fumarate [extracellular space] + H+ [extracellular space] <-> Fumarate [cytosol] + H+ [cytosol]. Fumarate reversible transport via symport, encoded by WP_081447940.1.
- Phosphoenolpyruvate [cytosol] + D-Glucosamine [extracellular space] -> D-Glucosamine 6-phosphate [cytosol] + Pyruvate [cytosol]. D-glucosamine transport via PEP:Pyr PTS, encoded by WP_012867442.1 and WP_012867828.1 and WP_012867829.1.
- H+ [extracellular space] + D Gluconate [extracellular space] -> H+ [cytosol] + D Gluconate [cytosol]. D gluconate transport via proton symport, encoded by WP_012865795.1.
- D-Gluconate [extracellular space] + H+ [extracellular space] <-> D-Gluconate [cytosol] + H+ [cytosol]. D-gluconate transport via proton symport, reversible, encoded by WP_012865795.1.
- Phosphoenolpyruvate [cytosol] + D-Glucose [extracellular space] -> D-Glucose 6-phosphate [cytosol] + Pyruvate [cytosol]. D-glucose transport via PEP:Pyr PTS, encoded by (WP_012867442.1 and WP_012867828.1 and WP_012867829.1) or (WP_012867442.1 and WP_012867828.1 and WP_012867829.1 and WP_081447983.1).
- ATP [cytosol] + H2O [cytosol] + L-Glutamine [extracellular space] -> ADP [cytosol] + L-Glutamine [cytosol] + H+ [cytosol] + Phosphate [cytosol]. L-glutamine transport via ABC system (EC 3.6.3.21), encoded by WP_012867415.1 and WP_012868640.1 and WP_012868641.1 and WP_012868642.1.
- ATP [cytosol] + H2O [cytosol] + L-Glutamate [extracellular space] -> ADP [cytosol] + L-Glutamate [cytosol] + H+ [cytosol] + Phosphate [cytosol]. L-glutamate transport via ABC system (EC 3.6.3.21), encoded by WP_012867415.1 and WP_012867416.1.
- L-Glutamate [extracellular space] + H+ [extracellular space] <-> L-Glutamate [cytosol] + H+ [cytosol]. L glutamate transport via proton symport  reversible, encoded by WP_081447940.1.
- ATP [cytosol] + H2O [cytosol] + Beta-1,3/1,4-glucan (Barley, n=6, Glc beta1->3,4 Glc) [extracellular space] -> ADP [cytosol] + H+ [cytosol] + Phosphate [cytosol] + Beta-1,3/1,4-glucan (Barley, n=6, Glc beta1->3,4 Glc) [cytosol]. Glucan transport via ATP transporter, no gene assigned.
- ATP [cytosol] + H2O [cytosol] + Beta-1,3/1,4-glucan (Barley, n=4, Glc beta1->3,4 Glc) [extracellular space] -> ADP [cytosol] + H+ [cytosol] + Phosphate [cytosol] + Beta-1,3/1,4-glucan (Barley, n=4, Glc beta1->3,4 Glc) [cytosol]. Glucan transport via ATP transporter, no gene assigned.
- L-Glutamate [extracellular space] + Sodium [extracellular space] -> L-Glutamate [cytosol] + Sodium [cytosol]. Na+/glutamate symport, encoded by WP_081447940.1.
- ATP [cytosol] + H2O [cytosol] + Glycine betaine [extracellular space] -> ADP [cytosol] + Glycine betaine [cytosol] + H+ [cytosol] + Phosphate [cytosol]. Glycine betaine transport via ABC system, encoded by (WP_012865937.1 and WP_012865938.1 and WP_012865939.1) or (WP_012868708.1 and WP_012868709.1 and WP_012868711.1 and WP_042438193.1).
- Glycine betaine [extracellular space] + H+ [extracellular space] <-> Glycine betaine [cytosol] + H+ [cytosol]. Glycine betaine transport via proton symport, reversible, encoded by WP_012866889.1.
- ATP [cytosol] + H2O [cytosol] + Glycerol 3-phosphate [extracellular space] -> ADP [cytosol] + Glycerol 3-phosphate [cytosol] + H+ [cytosol] + Phosphate [cytosol]. Sn-Glycerol 3-phosphate transport via ABC system (EC 3.6.3.20), encoded by (WP_012865121.1 and WP_012865332.1 and WP_012865344.1) or (WP_012866880.1 and WP_012866881.1 and WP_012866882.1 and WP_012868136.1).
- Glycerol [extracellular space] -> Glycerol [cytosol]. Glycerol transport via uniport (facilitated diffusion), encoded by WP_012865710.1.
- H+ [periplasm] + Hexadecanoate (n-C16:0) [periplasm] -> H+ [cytosol] + Hexadecanoate (n-C16:0) [cytosol]. Hexadecanoate transport via proton symport, encoded by WP_012865079.1.
- ATP [cytosol] + H2O [cytosol] + Hexanesulfonate [extracellular space] -> ADP [cytosol] + H+ [cytosol] + Phosphate [cytosol] + Hexanesulfonate [cytosol]. Hexanesulfonate transport via ABC system, encoded by WP_012865250.1 and WP_012866724.1 and WP_012866930.1.
- H+ [extracellular space] + L-Isoleucine [extracellular space] <-> H+ [cytosol] + L-Isoleucine [cytosol]. L isoleucine reversible transport via proton symport, encoded by WP_012866248.1 and WP_012866249.1.
- H+ [extracellular space] + Inosine [extracellular space] -> H+ [cytosol] + Inosine [cytosol]. Inosine transport in via proton symport, encoded by WP_012866520.1.
- H+ [extracellular space] + Myo-Inositol [extracellular space] <-> H+ [cytosol] + Myo-Inositol [cytosol]. Inositol transport in via proton symport, encoded by WP_012868582.1.
- ATP [cytosol] + H2O [cytosol] + Isethionate [extracellular space] -> ADP [cytosol] + H+ [cytosol] + Phosphate [cytosol] + Isethionate [cytosol]. Isethionate transport via ABC system, encoded by WP_012865250.1 and WP_012866724.1 and WP_012866930.1.
- ATP [cytosol] + H2O [cytosol] + Potassium [extracellular space] -> ADP [cytosol] + H+ [cytosol] + Potassium [cytosol] + Phosphate [cytosol]. Potassium ABC transporter (EC 3.6.3.12), encoded by WP_012867677.1 and WP_012867678.1 and WP_012867679.1.
- ATP [cytosol] + H2O [cytosol] + Lactose [extracellular space] -> ADP [cytosol] + H+ [cytosol] + Lactose [cytosol] + Phosphate [cytosol]. Lactose transport via ABC system (import), encoded by (WP_012865229.1 and WP_012865230.1 and WP_012865345.1) or (WP_012865552.1 and WP_012865553.1 and WP_012865572.1).
- ATP [cytosol] + H2O [cytosol] + L-Leucine [extracellular space] -> ADP [cytosol] + H+ [cytosol] + L-Leucine [cytosol] + Phosphate [cytosol]. L-leucine transport via ABC system, encoded by WP_012867051.1 and WP_012867053.1 and WP_012867054.1 and WP_012867055.1 and WP_042437958.1.
- H+ [extracellular space] + L-Leucine [extracellular space] <-> H+ [cytosol] + L-Leucine [cytosol]. L leucine reversible transport via proton symport, encoded by WP_012866248.1 and WP_012866249.1.
- L-Lactate [cytosol] + H+ [extracellular space] -> H+ [cytosol] + L-Lactate [extracellular space]. L LACt3, encoded by WP_012868332.1.
- ATP [cytosol] + H2O [cytosol] + Laminaribiose [extracellular space] -> ADP [cytosol] + H+ [cytosol] + Phosphate [cytosol] + Laminaribiose [cytosol]. Laminoribiose transport via ABC-transporter, no gene assigned.
- H+ [extracellular space] + L-Malate [extracellular space] <-> H+ [cytosol] + L-Malate [cytosol]. L malate reversible transport via proton symport, encoded by WP_081447940.1.
- ATP [cytosol] + H2O [cytosol] + Maltoheptaose [extracellular space] -> ADP [cytosol] + H+ [cytosol] + Maltoheptaose [cytosol] + Phosphate [cytosol]. MALTHPabc, no gene assigned.
- Phosphoenolpyruvate [cytosol] + D-Mannose [extracellular space] -> D-Mannose 6-phosphate [cytosol] + Pyruvate [cytosol]. D-mannose transport via PEP:Pyr PTS, encoded by WP_012867830.1.
- ATP [cytosol] + H2O [cytosol] + Mannotetraose [extracellular space] -> ADP [cytosol] + H+ [cytosol] + Phosphate [cytosol] + Mannotetraose [cytosol]. Mannotetraose transport via ABC transporter, no gene assigned.
- ATP [cytosol] + H2O [cytosol] + L-Methionine [extracellular space] -> ADP [cytosol] + H+ [cytosol] + L-Methionine [cytosol] + Phosphate [cytosol]. L-methionine transport via ABC system, encoded by WP_012865499.1 and WP_012865501.1 and WP_012867492.1.
- Magnesium [extracellular space] -> Magnesium [cytosol]. Magnesium transport in/out via permease (no H+), encoded by WP_012867754.1 or WP_012867792.1 or WP_086015225.1.
- ATP [cytosol] + H2O [cytosol] + Mn2+ [extracellular space] -> ADP [cytosol] + H+ [cytosol] + Mn2+ [cytosol] + Phosphate [cytosol]. Manganese transport via ABC system (EC 3.6.3.35), encoded by WP_012866375.1 and WP_012866376.1.
- ATP [cytosol] + H2O [cytosol] + Methanesulfonate [extracellular space] -> ADP [cytosol] + H+ [cytosol] + Methanesulfonate [cytosol] + Phosphate [cytosol]. Methanesulfonate transport via ABC system, encoded by WP_012865250.1 and WP_012866724.1 and WP_012866930.1.
- Sodium [cytosol] + 2 H+ [extracellular space] -> 2 H+ [cytosol] + Sodium [extracellular space]. Sodium proton antiporter (H:NA is 2), encoded by WP_012867673.1.
- H+ [extracellular space] + Nitrite [extracellular space] <-> H+ [cytosol] + Nitrite [cytosol]. Nitrite transport in via proton symport, reversible, encoded by WP_012868305.1 or WP_086015229.1.
- H+ [periplasm] + Undecaprenyl diphosphate galactose-rhamnose-mannose-abequose-acetyl [cytosol] -> H+ [cytosol] + Undecaprenyl diphosphate galactose-rhamnose-mannose-abequose-acetyl [periplasm]. O-antigen unit (O5) translocase, no gene assigned.
- Undecaprenyl diphosphate galactose-rhamnose-mannose-abequose-acetyl [periplasm] -> Undecaprenyl diphosphate galactose-rhamnose-mannose-abequose-acetyl [extracellular space]. O-antigen unit (O5) translocase, no gene assigned.
- ATP [cytosol] + H2O [cytosol] + Phosphate [extracellular space] -> ADP [cytosol] + H+ [cytosol] + 2 Phosphate [cytosol]. Phosphate transport via ABC system (EC 3.6.3.27), encoded by WP_012868148.1.
- ATP [cytosol] + H2O [cytosol] + L-Proline [extracellular space] -> ADP [cytosol] + H+ [cytosol] + Phosphate [cytosol] + L-Proline [cytosol]. L-proline transport via ABC system, encoded by (WP_012865937.1 and WP_012865938.1 and WP_012865939.1) or (WP_012868708.1 and WP_012868709.1 and WP_012868711.1 and WP_042438193.1).
- H+ [extracellular space] + Raffinose [extracellular space] -> H+ [cytosol] + Raffinose [cytosol]. Raffinose transport in via proton symport, no gene assigned.
- ATP [cytosol] + H2O [cytosol] + L-Rhamnose [extracellular space] -> ADP [cytosol] + H+ [cytosol] + Phosphate [cytosol] + L-Rhamnose [cytosol]. L-rhamnose transport (ATP-dependent), encoded by WP_012865624.1 and WP_012866433.1 and WP_012866434.1 and WP_012866435.1 and WP_012868445.1.
- H+ [extracellular space] + Shikimate [extracellular space] <-> H+ [cytosol] + Shikimate [cytosol]. SKMt2, encoded by WP_012868032.1.
- H+ [extracellular space] + Sulfate [extracellular space] -> H+ [cytosol] + Sulfate [cytosol]. Sulfate transport in via proton symport, encoded by WP_012868535.1.
- ATP [cytosol] + H2O [cytosol] + Spermidine [extracellular space] -> ADP [cytosol] + H+ [cytosol] + Phosphate [cytosol] + Spermidine [cytosol]. Spermidine transport via ABC system (EC 3.6.3.31), no gene assigned.
- ATP [cytosol] + H2O [cytosol] + Sulfoacetate [extracellular space] -> ADP [cytosol] + H+ [cytosol] + Phosphate [cytosol] + Sulfoacetate [cytosol]. Sulfoacetate transport via ABC system, encoded by WP_012865250.1 and WP_012866724.1 and WP_012866930.1.
- ATP [cytosol] + H2O [cytosol] + Sulfate [extracellular space] -> ADP [cytosol] + H+ [cytosol] + Phosphate [cytosol] + Sulfate [cytosol]. Sulfate transport via ABC system (EC 3.6.3.25), encoded by WP_012867030.1.
- ATP [cytosol] + H2O [cytosol] + Taurine [extracellular space] -> ADP [cytosol] + H+ [cytosol] + Phosphate [cytosol] + Taurine [cytosol]. Taurine transport via ABC system (EC 3.6.3.36), encoded by WP_012865250.1 and WP_012866724.1 and WP_012866930.1.
- H+ [extracellular space] + Thymine [extracellular space] <-> H+ [cytosol] + Thymine [cytosol]. Thymine transport inout via proton symport, no gene assigned.
- ATP [cytosol] + H2O [cytosol] + Thiosulfate [extracellular space] -> ADP [cytosol] + H+ [cytosol] + Phosphate [cytosol] + Thiosulfate [cytosol]. Thiosulfate transport via ABC system (EC 3.6.3.25), encoded by WP_012867030.1.
- H+ [extracellular space] + Uracil [extracellular space] -> H+ [cytosol] + Uracil [cytosol]. Uracil transport in via proton symport, encoded by WP_012865495.1.
- H+ [extracellular space] + L-Valine [extracellular space] <-> H+ [cytosol] + L-Valine [cytosol]. L valine reversible transport via proton symport, encoded by WP_012866248.1 and WP_012866249.1.
- ATP [cytosol] + H2O [cytosol] + Xylotriose [extracellular space] -> ADP [cytosol] + H+ [cytosol] + Phosphate [cytosol] + Xylotriose [cytosol]. Xylotriose ABC transport, no gene assigned.
- ATP [cytosol] + H2O [cytosol] + D-Xylose [extracellular space] -> ADP [cytosol] + H+ [cytosol] + Phosphate [cytosol] + D-Xylose [cytosol]. D-xylose transport via ABC system, encoded by (WP_012867766.1 and WP_012867767.1 and WP_012867768.1) or (WP_012866433.1 and WP_012866434.1 and WP_012866435.1 and WP_012868445.1 and WP_012868446.1).
- ATP [cytosol] + H2O [cytosol] + Xylan (4 backbone units, 1 glcur side chain) [extracellular space] -> ADP [cytosol] + H+ [cytosol] + Phosphate [cytosol] + Xylan (4 backbone units, 1 glcur side chain) [cytosol]. Oligo-xylan ABC transport, encoded by WP_012866433.1 and WP_012866434.1 and WP_012866435.1 and WP_012868445.1 and WP_012868446.1.
- ATP [cytosol] + H2O [cytosol] + Xylobiose [extracellular space] -> ADP [cytosol] + H+ [cytosol] + Phosphate [cytosol] + Xylobiose [cytosol]. Xylobiose ABC transport, no gene assigned.
- ATP [cytosol] + H2O [cytosol] + Cu2+ [extracellular space] -> ADP [cytosol] + Cu2+ [cytosol] + H+ [cytosol] + Phosphate [cytosol]. Copper transport via ABC system (EC 3.6.3.4), encoded by WP_012868570.1.
- ATP [cytosol] + Cu2+ [cytosol] + H2O [cytosol] -> ADP [cytosol] + H+ [cytosol] + Phosphate [cytosol] + Cu2+ [extracellular space]. Copper export via ATPase (EC 3.6.3.4), encoded by WP_012865824.1 or WP_012866186.1 or WP_012868570.1.
- Formate [extracellular space] + H+ [extracellular space] -> Formate [cytosol] + H+ [cytosol]. Formate transport in via proton symport, encoded by WP_012865115.1 or WP_086015229.1.
- Formate [cytosol] + H+ [extracellular space] -> H+ [cytosol] + Formate [extracellular space]. Formate transport out via proton antiport, encoded by WP_086015229.1.
- Zinc [cytosol] + H+ [extracellular space] + Potassium [extracellular space] -> H+ [cytosol] + Potassium [cytosol] + Zinc [extracellular space]. Zinc transport out via antiport, encoded by WP_012868624.1.
- ATP [cytosol] + H2O [cytosol] + Zinc [extracellular space] -> ADP [cytosol] + H+ [cytosol] + Phosphate [cytosol] + Zinc [cytosol]. Zinc transport via ABC system (EC 3.6.3.5), encoded by WP_012866375.1 and WP_012866376.1.